A KEGG organism pathway
Organism: Citromicrobium sp. JL477 (Prokaryotes > Bacteria > Alphaproteobacteria > Citromicrobium)
The steps and any description are KEGG's general ones. This genome's genes are matched to them by orthology.
Only part of this genome's gene assignments is listed here.

Reactions
D-Glucose => D-Glucose 6-phosphate. ATP + D-Glucose <=> ADP + D-Glucose 6-phosphate (R00299, EC 2.7.1.2). Catalysed by glucokinase: WG74_05360.

The pathway described above: Streptomycin biosynthesis - Citromicrobium sp. JL477
KEGG pathway cij00521
Class: Metabolism > Biosynthesis of other secondary metabolites

Streptomycin is an aminocyclitol-aminoglycoside antibiotic produced by Streptomyces griseus. Streptomycin consists of aminocyclitol (streptidine), 6-deoxyhexose (streptose), and N-methyl-L-glucosamine moieties, which are formed by independent biosynthetic pathways. All of the moieties are derived from D-glucose. The streptidine moiety is synthesized via myo-inositol, which is then oxidized at C-1 and transaminated to give scyllo-inosamine. After phosphorylation, the compound is transamidinated by arginine. The same procedure is repeated at the C-3 position. The streptose moiety is made from D-glucose via a dTDP-glucose pathway. The exact biosynthetic route for the N-methyl-L-glucosamine moiety is unknown, though the biosynthetic gene cluster have been proposed.
